Pathway: Mismatch repair - Prevotella multiformis
KEGG pathway pmuf03430
Organism: Prevotella multiformis (Prokaryotes > Bacteria > Bacteroidota > Prevotella)
The steps and any description are KEGG's general ones. This genome's genes are matched to them by orthology.
Only part of this genome's gene assignments is listed here.
Class: Genetic Information Processing > Replication and repair

DNA mismatch repair (MMR) is a highly conserved biological pathway that plays a key role in maintaining genomic stability. MMR corrects DNA mismatches generated during DNA replication, thereby preventing mutations from becoming permanent in dividing cells. MMR also suppresses homologous recombination and was recently shown to play a role in DNA damage signaling. Defects in MMR are associated with genome-wide instability, predisposition to certain types of cancer including HNPCC, resistance to certain chemotherapeutic agents, and abnormalities in meiosis and sterility in mammalian systems. The Escherichia coli MMR pathway has been extensively studied and is well characterized. In E. coli, the mismatch-activated MutS-MutL-ATP complex licenses MutH to incise the nearest unmethylated GATC sequence. UvrD and an exonuclease generate a gap. This gap is filled by pol III and DNA ligase. The GATC sites are then methylated by Dam. Several human MMR proteins have been identified based on their homology to E. coli MMR proteins. These include human homologs of MutS and MutL. Although E. coli MutS and MutL proteins are homodimers, human MutS and MutL homologs are heterodimers. The role of hemimethylated dGATC sites as a signal for strand discrimination is not conserved from E. coli to human. Human MMR is presumed to be nick-directed in vivo, and is thought to discriminate daughter and template strands using a strand-specific nick.

## Genes
- ligA (J4864_01350): NAD-dependent DNA ligase LigA [K01972; EC 6.5.1.2]
- dnaE (J4864_09755): DNA polymerase III subunit alpha [K02337; EC 2.7.7.7]
- dnaN (J4864_01505): DNA polymerase III subunit beta [K02338; EC 2.7.7.7]
- holA (J4864_01025): DNA polymerase III subunit delta [K02340; EC 2.7.7.7]
- J4864_10305: DNA polymerase III subunit delta [K02341; EC 2.7.7.7]
- J4864_01510: 3'-5' exonuclease [K02342; EC 2.7.7.7]
- J4864_06695: 3'-5' exonuclease [K02342; EC 2.7.7.7]
- J4864_00720: DNA polymerase III subunit gamma/tau [K02343; EC 2.7.7.7]
- mutS (J4864_05100): DNA mismatch repair protein MutS [K03555]
- mutL (J4864_00165): DNA mismatch repair protein MutL [K03572]
- J4864_02920: exodeoxyribonuclease VII large subunit [K03601; EC 3.1.11.6]
- xseB (J4864_02915): exodeoxyribonuclease VII small subunit [K03602; EC 3.1.11.6]
- J4864_06680: UvrD-helicase domain-containing protein [K03657; EC 5.6.2.4]
- J4864_07200: UvrD-helicase domain-containing protein [K03657; EC 5.6.2.4]
- J4864_03150: Dam family site-specific DNA-(adenine-N6)-methyltransferase [K06223; EC 2.1.1.72]
- recJ (J4864_01635): single-stranded-DNA-specific exonuclease [K07462; EC 3.1.-.-]
